Organism: Solanum lycopersicum
Source: MapMan bin assignment (PLAZA 5.0)

Genes assigned to this bin (1):
- Solyc09g005130.4

MapMan bin: Protein translocation > nucleus > nucleocytoplasmic transport > cargo receptor activities > import karyopherin (KA120)
Identifier: 23.5.1.2.7
Parent bin: Protein translocation > nucleus > nucleocytoplasmic transport > cargo receptor activities
